A KEGG organism pathway
Organism: Agrococcus phoenicis (Prokaryotes > Bacteria > Actinomycetota > Agrococcus)
Genes are placed on KEGG's reference pathway by orthology. The organism may not use every step.
Only part of this genome's gene assignments is listed here.

Genes
  ffs (AA0Z99_00885): signal recognition particle 4.5S RNA [K01983]
  secG (AA0Z99_04905): preprotein translocase subunit SecG [K03075]

This pathway is Protein export - Agrococcus phoenicis.
KEGG pathway aphn03060
Class: Genetic Information Processing > Folding, sorting and degradation
